One subsystem of AGORA2 Eubacterium oxidoreducens DSM 3217, a genome-scale metabolic model of Eubacterium oxidoreducens DSM 3217, version 2.01: 35 reactions and 25 genes.

- AMP + ATP <=> 2 ADP in the cytosol. Adenylate Kinase (EC 2.7.4.3), encoded by BLS20_RS11745.
- Adenosine + ATP => ADP + AMP + H+ in the cytosol. Adenosine Kinase (EC 2.7.1.20, 2.7.1.74), no gene assigned.
- ADPribose + H2O => AMP + 2 H+ + alpha-D-Ribose 5-phosphate in the cytosol. ADPribose Diphosphatase (EC 3.6.1.13), encoded by BLS20_RS06590.
- L-aspartate + GTP + IMP => N6-(1,2-Dicarboxyethyl)-AMP + GDP + 2 H+ + phosphate in the cytosol. Adenylosuccinate Synthase (EC 6.3.4.4), encoded by BLS20_RS02700.
- H2O + adenosine 3,5-bismonophosphate(4-) => AMP + phosphate in the cytosol. 3, 5-Bisphosphate Nucleotidase (EC 3.1.3.7, 3.1.3.97), no gene assigned.
- ATP + Cytidine => ADP + CMP + H+ in the cytosol. ATPcytidine 5-Phosphotransferase (EC 2.7.1.213, 2.7.1.48), encoded by BLS20_RS07990.
- Cytidine + GTP => CMP + GDP + H+ in the cytosol. cytidine kinase (GTP) (EC 2.7.1.213, 2.7.1.48), encoded by BLS20_RS07990.
- Cytidine + ITP(3-) => CMP + H+ + IDP(3-) in the cytosol. ITPcytidine 5-phosphotransferase (EC 2.7.4.14), encoded by BLS20_RS08895 or BLS20_RS04600 or BLS20_RS01795 or BLS20_RS12370 or BLS20_RS05830 or BLS20_RS03765.
- ATP + CMP <=> ADP + CDP in the cytosol. Cytidylate Kinase (CMP) (EC 2.7.4.14, 2.7.4.25), encoded by BLS20_RS04600 or BLS20_RS08895 or BLS20_RS03765 or BLS20_RS12370 or BLS20_RS05830 or BLS20_RS01795.
- ATP + CDP <=> ADP + CTP in the cytosol. Nucleoside-Diphosphate Kinase (ATP:CDP) (EC 2.7.4.6), no gene assigned.
- CTP + Reduced thioredoxin => dCTP + H2O + Oxidized thioredoxin in the cytosol. ribonucleoside-triphosphate reductase (CTP) (EC 1.17.4.2), encoded by BLS20_RS09030 or BLS20_RS04640.
- ATP + dCMP <=> ADP + dCDP in the cytosol. Cytidylate Kinase (dCMP) (EC 2.7.4.13, 2.7.4.14, 2.7.4.25), encoded by BLS20_RS08895 or BLS20_RS04600 or BLS20_RS12370 or BLS20_RS05830 or BLS20_RS01795 or BLS20_RS03765.
- ATP + dGMP <=> ADP + dGDP in the cytosol. Deoxyguanylate Kinase (dGMP:ATP) (EC 2.7.4.12, 2.7.4.13, 2.7.4.8), encoded by BLS20_RS03595 or BLS20_RS00100.
- Deoxyuridine + phosphate <=> 2-Deoxy-D-ribose 1-phosphate + uracil in the cytosol. Deoxyuridine Phosphorylase (EC 2.4.2.1, 2.4.2.2, 2.4.2.3, 2.4.2.4), encoded by BLS20_RS07035 or BLS20_RS03280.
- H2O + IMP + NAD+ => H+ + NADH + Xanthosine 5-phosphate in the cytosol. IMP Dehydrogenase (EC 1.1.1.205), encoded by BLS20_RS02050.
- ATP + L-glutamine + H2O + Xanthosine 5-phosphate => AMP + L-glutamate + GMP + 2 H+ + Diphosphate in the cytosol. GMP Synthase (EC 6.3.5.2), encoded by BLS20_RS09285.
- ATP + GMP <=> ADP + GDP in the cytosol. Guanylate Kinase (GMP:ATP) (EC 2.7.4.8), encoded by BLS20_RS00100 or BLS20_RS03595.
- dATP + GMP <=> dADP + GDP in the cytosol. guanylate kinase (GMPdATP) (EC 2.7.4.8), encoded by BLS20_RS03595 or BLS20_RS00100.
- ATP + dAMP(2-) <=> ADP + dADP in the cytosol. ATP:AMP Phosphotransferase Ec:2.7.4.11, encoded by BLS20_RS11745.
- ATP + GDP <=> ADP + GTP in the cytosol. Nucleoside-Diphosphate Kinase (ATP:GDP) (EC 2.7.4.6), no gene assigned.
- ATP + UDP <=> ADP + UTP in the cytosol. Nucleoside-Diphosphate Kinase (ATP:UDP) (EC 2.7.4.6), no gene assigned.
- ATP + Ammonium + UTP => ADP + CTP + 2 H+ + phosphate in the cytosol. CTP Synthase (NH3) (EC 6.3.4.2), encoded by BLS20_RS08275.
- Cytidine + UTP => CMP + H+ + UDP in the cytosol. UTPcytidine 5-phosphotransferase (EC 2.7.1.48), encoded by BLS20_RS07990.
- Reduced thioredoxin + UTP => dUTP + H2O + Oxidized thioredoxin in the cytosol. ribonucleoside-triphosphate reductase (UTP) (EC 1.17.4.2), encoded by BLS20_RS09030 or BLS20_RS04640.
- Adenosine + phosphate <=> Adenine + alpha-D-Ribose 1-phosphate in the cytosol. Purine-Nucleoside Phosphorylase (Adenosine) (EC 2.4.2.1), encoded by BLS20_RS07035.
- phosphate + xanthosine <=> alpha-D-Ribose 1-phosphate + Xanthine in the cytosol. Purine-Nucleoside Phosphorylase (Xanthosine) (EC 2.4.2.-, 2.4.2.1), encoded by BLS20_RS07035.
- ATP + Reduced thioredoxin => dATP + H2O + Oxidized thioredoxin in the cytosol. ribonucleoside-triphosphate reductase (ATP) (EC 1.17.4.2), encoded by BLS20_RS09030 or BLS20_RS04640.
- GTP + Reduced thioredoxin => dGTP + H2O + Oxidized thioredoxin in the cytosol. ribonucleoside-triphosphate reductase (GTP) (EC 1.17.4.2), encoded by BLS20_RS04640 or BLS20_RS09030.
- dGTP + H2O => Deoxyguanosine + triphosphate(5-) in the cytosol. Nucleoside triphosphate tripolyhydrolase (EC 3.1.5.1), encoded by BLS20_RS07970.
- AMP + triphosphate(5-) <=> ADP + Diphosphate in the cytosol. adenylate kinase (Inorganic triphosphate) (EC 2.7.4.3), encoded by BLS20_RS11745.
- ATP + H+ + sulfate => 5-adenylyl sulfate(2-) + Diphosphate in the cytosol. Sulfate Adenylyltransferase (EC 2.7.7.4), encoded by (BLS20_RS05025 or BLS20_RS06330) or (BLS20_RS06325 or BLS20_RS05030).
- dUMP + 5,10-Methylenetetrahydrofolate => 7,8-Dihydrofolate + dTMP in the cytosol. Thymidylate Synthase (EC 2.1.1.45), encoded by BLS20_RS09590.
- ATP + dTMP => ADP + dTDP in the cytosol. DTMP Kinase (EC 2.7.4.12, 2.7.4.13, 2.7.4.9), no gene assigned.
- ATP + dTDP <=> ADP + dTTP in the cytosol. Nucleoside-Diphosphate Kinase (ATP:dTDP) (EC 2.7.4.6), no gene assigned.
- ATP + UMP <=> ADP + UDP in the cytosol. UMP Kinase (EC 2.7.4.14, 2.7.4.22, 2.7.4.4), no gene assigned.

Subsystem: Nucleotide interconversion